EMBL GEMs Photobacterium halotolerans DSM 18316: Glycerolipid metabolism
Organism: Photobacterium halotolerans DSM 18316
3 reactions and 4 genes.
The model file names no subsystems; reactions are grouped by the subsystem or pathway that their identifiers have in BiGG, VMH, KEGG or MetaCyc, so a group may be only a fragment of its pathway.

1. Alcohol dehydrogenase  glycerol  NADP (ALCD19y), EC 1.1.1.72
   D-Glyceraldehyde + H+ + NADPH -> Glycerol + NADP+  (cytosol)
   Genes: WP_027251178.1

2. Dihydroxyacetone kinase (DHAK), EC 2.7.1.29
   ATP + Dihydroxyacetone -> ADP + Dihydroxyacetone phosphate + H+  (cytosol)
   Genes: WP_027251179.1

3. D-Glyceraldehyde dehydrogenase (GLYALDDr), EC 1.2.1.3
   D-Glyceraldehyde + H2O + NAD+ -> (R)-Glycerate + 2 H+ + NADH  (cytosol)
   Genes: WP_027252259.1 or WP_027253297.1